Carbohydrate-active enzymes of one genome, by CAZy family (locus or protein name [GenBank protein]).
Glycoside Hydrolases (GH) in 713 proteins; GlycosylTransferases (GT) in 820 proteins; Polysaccharide Lyases (PL) in 69 proteins; Carbohydrate Esterases (CE) in 146 proteins; Auxiliary Activitys (AA) in 61 proteins; Carbohydrate-Binding Modules (CBM) in 174 proteins

GT48
  BOLC1T05566H [VDD53177.1]
  BOLC5T34671H [VDD47124.1]
  BOLC6T37750H (fragment) [VDD62297.1]
  BOLC8T52645H [VDD59416.1]
  BOLC1T04590H (fragment) [VDD52201.1]
  BOLC7T41329H (fragment) [VDD35769.1]
  BOLC9T53216H [VDD27893.1]
  BOLC9T54131H [VDD28808.1]
  BOLC5T29246H [VDD41699.1]
  BOLC9T56119H [VDD30796.1]
  BOLC5T29170H [VDD41623.1]
  BOLC5T33950H [VDD46403.1]
  BOLC9T59246H [VDD33923.1]
  BOLC4T22763H [VDD05937.1]
  BOLC3T16541H [VDC92850.1]
  BOLC4T23521H (fragment) [VDD07460.1]
  BOLC4T23329H (fragment) [VDD07075.1]
  BOLC3T16538H (fragment) [VDC92844.1]
  BOLC2T08363H (fragment) [VDD22099.1]
  BOLC4T27061H (fragment) [VDD13256.1]
  BOLC4T23315H [VDD07047.1]
  BOLC2T06529H [VDD19055.1]
GT50
  BOLC8T51865H (fragment) [VDD58636.1]
  BOLC9T58552H (fragment) [VDD33229.1]
  BOLC2T07140H [VDD20265.1]
GT57
  BOLC4T26090H [VDD11317.1]
  BOLC4T22192H [VDD04801.1]
GT58
  BOLC3T15455H (fragment) [VDC90664.1]
GT59
  BOLC9T60149H [VDD34826.1]
  BOLC3T12656H [VDC85008.1]
  BOLC3T21533H (fragment) [VDD01432.1]
GT61
  BOLC1T04566H [VDD52177.1]
  BOLC5T34440H [VDD46893.1]
  BOLC6T36051H (fragment) [VDD60598.1]
  BOLC8T50889H [VDD57660.1]
  BOLC7T43897H [VDD38337.1]
  BOLC9T57326H (fragment) [VDD32003.1]
  BOLC9T57482H (fragment) [VDD32159.1]
  BOLC9T57481H (fragment) [VDD32158.1]
  BOLC9T55976H [VDD30653.1]
  BOLC3T14066H [VDC87885.1]
  BOLC4T21922H [VDD04262.1]
  BOLC4T21923H (fragment) [VDD04264.1]
GT61+GT61
  BOLC5T33501H [VDD45954.1]
GT64
  BOLC8T50736H [VDD57507.1]
  BOLC9T59970H [VDD34647.1]
  BOLC2T10127H (fragment) [VDD24376.1]
  BOLC2T09755H [VDD23846.1]
GT66
  BOLC6T36330H [VDD60877.1]
  BOLC9T58514H (fragment) [VDD33191.1]
  BOLC5T32507H (fragment) [VDD44960.1]
  BOLC5T32505H (fragment) [VDD44958.1]
  BOLC5T32506H (fragment) [VDD44959.1]
  BOLC3T13585H (fragment) [VDC86917.1]
GT75
  BOLC5T35097H [VDD47550.1]
  BOLC6T38822H (fragment) [VDD63369.1]
  BOLC1T05916H [VDD53527.1]
  BOLC5T34552H (fragment) [VDD47005.1]
  BOLC9T58984H (fragment) [VDD33661.1]
  BOLC9T58896H [VDD33573.1]
  BOLC9T58987H [VDD33664.1]
  BOLC3T14336H (fragment) [VDC88424.1]
  BOLC3T15166H [VDC90085.1]
  BOLC3T16662H (fragment) [VDC93091.1]
  BOLC2T06758H (fragment) [VDD19511.1]
  BOLC3T16263H (fragment) [VDC92287.1]
  BOLC2T06713H [VDD19419.1]
  BOLC3T15683H [VDC91124.1]
  BOLC3T16661H (fragment) [VDC93089.1]
  BOLC4T21937H [VDD04291.1]
GT76
  BOLC8T49130H [VDD55901.1]
  BOLC8T52327H [VDD59098.1]
GT77
  BOLC8T47407H [VDD54178.1]
  BOLC1T01364H [VDD48975.1]
  BOLC1T03596H [VDD51207.1]
  BOLC6T37142H [VDD61689.1]
  BOLC8T48199H [VDD54970.1]
  BOLC6T39526H [VDD64073.1]
  BOLC6T38405H (fragment) [VDD62952.1]
  BOLC8T49568H [VDD56339.1]
  BOLC1T03595H [VDD51206.1]
  BOLC8T48167H [VDD54938.1]
  BOLC8T51823H (fragment) [VDD58594.1]
  BOLC7T43311H [VDD37751.1]
  BOLC9T53082H (fragment) [VDD27759.1]
  BOLC7T43315H [VDD37755.1]
  BOLC7T45567H [VDD40007.1]
  BOLC7T43804H [VDD38244.1]
  BOLC9T53009H (fragment) [VDD27686.1]
  BOLC5T30481H [VDD42934.1]
  BOLC9T55601H (fragment) [VDD30278.1]
  BOLC7T41964H (fragment) [VDD36404.1]
  BOLC4T22898H [VDD06206.1]
  BOLC3T16168H [VDC92098.1]
  BOLC3T16109H [VDC91980.1]
  BOLC4T27926H [VDD14987.1]
  BOLC4T24187H [VDD08736.1]
  BOLC3T16111H [VDC91984.1]
GT90
  BOLC4T22299H (fragment) [VDD05017.1]
GT95
  BOLC9T59203H [VDD33880.1]
  BOLC9T53609H [VDD28286.1]
  BOLC3T13204H [VDC86155.1]
  BOLC4T27062H [VDD13258.1]
  BOLC2T12028H [VDD27016.1]
  BOLC2T06561H [VDD19117.1]
GT96+GT96
  BOLC3T16213H [VDC92188.1]
GT106
  BOLC8T48386H [VDD55157.1]
  BOLC1T04589H (fragment) [VDD52200.1]
  BOLC6T36256H [VDD60803.1]
  BOLC5T34599H [VDD47052.1]
  BOLC6T36472H [VDD61019.1]
  BOLC1T04254H [VDD51865.1]
  BOLC8T50536H [VDD57307.1]
  BOLC1T01912H [VDD49523.1]
  BOLC6T40063H [VDD64610.1]
  BOLC8T52733H [VDD59504.1]
  BOLC1T05804H [VDD53415.1]
  BOLC6T35784H [VDD60331.1]
  BOLC5T35095H (fragment) [VDD47548.1]
  BOLC8T52075H [VDD58846.1]
  BOLC6T35889H [VDD60436.1]
  BOLC1T02544H [VDD50155.1]
  BOLC8T49271H [VDD56042.1]
  BOLC1T05915H [VDD53526.1]
  BOLC5T29923H [VDD42376.1]
  BOLC7T45337H [VDD39777.1]
  BOLC5T33820H [VDD46273.1]
  BOLC9T53247H [VDD27924.1]
  BOLC7T40975H (fragment) [VDD35415.1]
  BOLC7T43740H [VDD38180.1]
  BOLC7T45110H (fragment) [VDD39550.1]
  BOLC2T12476H [VDD27492.1]
  BOLC7T44067H [VDD38507.1]
  BOLC5T30048H (fragment) [VDD42501.1]
  BOLC5T30612H [VDD43065.1]
  BOLC5T30851H [VDD43304.1]
  BOLC9T58978H [VDD33655.1]
  BOLC9T54889H [VDD29566.1]
  BOLC5T29088H [VDD41541.1]
  BOLC9T55973H [VDD30650.1]
  BOLC5T31520H [VDD43973.1]
  BOLC7T45856H (fragment) [VDD40296.1]
  BOLC5T29866H (fragment) [VDD42319.1]
  BOLC7T46788H [VDD41228.1]
  BOLC5T32982H [VDD45435.1]
  BOLC7T42141H [VDD36581.1]
  BOLC7T44376H [VDD38816.1]
  BOLC9T53895H [VDD28572.1]
  BOLC5T32397H [VDD44850.1]
  BOLC9T60184H [VDD34861.1]
  BOLC7T45109H (fragment) [VDD39549.1]
  BOLC3T13357H [VDC86457.1]
  BOLC3T13349H [VDC86441.1]
  BOLC3T14861H [VDC89475.1]
  BOLC3T18573H [VDC95480.1]
  BOLC3T16329H [VDC92420.1]
  BOLC2T11037H [VDD25713.1]
  BOLC4T28139H [VDD15400.1]
  BOLC4T26576H (fragment) [VDD12292.1]
  BOLC3T16265H [VDC92291.1]
  BOLC4T22180H [VDD04777.1]
  BOLC3T20534H (fragment) [VDC99427.1]
  BOLC4T25906H [VDD10948.1]
  BOLC2T09382H (fragment) [VDD23271.1]
  BOLC2T06029H [VDD18052.1]
  BOLC3T21343H [VDD01049.1]
  BOLC3T18314H [VDC94972.1]
GT116
  BOLC5T31423H [VDD43876.1]
  BOLC7T42222H [VDD36662.1]
  BOLC4T27800H [VDD14736.1]
  BOLC3T19747H [VDC97854.1]
  BOLC8T47853H [VDD54624.1]
  BOLC6T36282H [VDD60829.1]
  BOLC3T21425H [VDD01214.1]
  BOLC6T35951H [VDD60498.1]
  BOLC2T11191H [VDD25869.1]
  BOLC7T46785H [VDD41225.1]
  BOLC3T14322H [VDC88396.1]
  BOLC9T56805H [VDD31482.1]
  BOLC2T10762H [VDD25333.1]
  BOLC7T43492H [VDD37932.1]
GTnc
  BOLC1T00166H [VDD47777.1]
  BOLC8T49880H [VDD56651.1]
  BOLC6T37128H [VDD61675.1]
  BOLC6T36029H [VDD60576.1]
  BOLC7T44157H [VDD38597.1]
  BOLC5T31056H [VDD43509.1]
  BOLC9T59337H [VDD34014.1]
  BOLC9T53010H [VDD27687.1]
  BOLC2T11472H [VDD26285.1]
  BOLC3T16167H [VDC92096.1]
  BOLC2T08224H [VDD21960.1]
PL1
  BOLC8T48587H [VDD55358.1]
  BOLC8T52129H [VDD58900.1]
  BOLC8T46946H [VDD53717.1]
  BOLC6T37287H (fragment) [VDD61834.1]
  BOLC6T39202H [VDD63749.1]
  BOLC5T34503H [VDD46956.1]
  BOLC8T50451H [VDD57222.1]
  BOLC1T01936H [VDD49547.1]
  BOLC6T38279H (fragment) [VDD62826.1]
  BOLC6T37428H [VDD61975.1]
  BOLC1T01575H [VDD49186.1]
  BOLC5T34685H [VDD47138.1]
  BOLC8T49292H [VDD56063.1]
  BOLC8T50621H [VDD57392.1]
  BOLC1T05947H [VDD53558.1]
  BOLC6T38934H [VDD63481.1]
  BOLC8T47625H [VDD54396.1]
  BOLC8T52739H [VDD59510.1]
  BOLC9T59564H [VDD34241.1]
  BOLC7T43843H [VDD38283.1]
  BOLC9T53280H [VDD27957.1]
  BOLC9T59483H (fragment) [VDD34160.1]
  BOLC5T29871H [VDD42324.1]
  BOLC9T57349H (fragment) [VDD32026.1]
  BOLC9T59998H [VDD34675.1]
  BOLC9T59045H [VDD33722.1]
  BOLC7T41612H [VDD36052.1]
  BOLC9T53835H [VDD28512.1]
  BOLC5T29069H [VDD41522.1]
  BOLC7T44165H [VDD38605.1]
  BOLC7T41809H [VDD36249.1]
  BOLC5T29870H [VDD42323.1]
  BOLC7T42505H (fragment) [VDD36945.1]
  BOLC9T53428H [VDD28105.1]
  BOLC9T55944H [VDD30621.1]
  BOLC5T29975H [VDD42428.1]
  BOLC7T45272H [VDD39712.1]
  BOLC3T12750H (fragment) [VDC85198.1]
  BOLC3T13290H [VDC86321.1]
  BOLC4T25836H [VDD10810.1]
  BOLC2T11759H (fragment) [VDD26674.1]
  BOLC2T06682H [VDD19358.1]
  BOLC3T18597H [VDC95528.1]
  BOLC2T11177H [VDD25855.1]
  BOLC2T11478H [VDD26291.1]
  BOLC3T21558H (fragment) [VDD01482.1]
  BOLC3T21029H (fragment) [VDD00417.1]
  BOLC2T08475H [VDD22211.1]
  BOLC3T16234H [VDC92230.1]
  BOLC3T21557H (fragment) [VDD01480.1]
  BOLC2T07691H [VDD21363.1]
  BOLC4T25800H [VDD10736.1]
  BOLC2T09638H (fragment) [VDD23709.1]
  BOLC4T25288H [VDD09837.1]
  BOLC4T28656H (fragment) [VDD16435.1]
  BOLC3T20676H [VDC99712.1]
  BOLC2T11758H [VDD26673.1]
PL4
  BOLC1T00116H [VDD47727.1]
  BOLC8T48955H (fragment) [VDD55726.1]
  BOLC8T51617H [VDD58388.1]
  BOLC6T37752H [VDD62299.1]
  BOLC1T01903H [VDD49514.1]
  BOLC8T48956H (fragment) [VDD55727.1]
  BOLC5T29552H (fragment) [VDD42005.1]
  BOLC5T29553H [VDD42006.1]
  BOLC5T29555H (fragment) [VDD42008.1]
  BOLC3T20126H [VDC98616.1]
  BOLC4T26759H [VDD12656.1]
PL4+PL4
  BOLC3T20132H [VDC98628.1]
CE8
  25.t00020 [ABD64977.1]
  26.t00027 [ABD65006.1]
  BOLC1T03908H [VDD51519.1]
  BOLC1T04972H [VDD52583.1]
  BOLC1T05362H [VDD52973.1]
  BOLC1T04978H [VDD52589.1]
  BOLC8T51289H [VDD58060.1]
  BOLC1T05366H [VDD52977.1]
  BOLC1T00521H [VDD48132.1]
  BOLC6T37980H [VDD62527.1]
  BOLC1T03506H (fragment) [VDD51117.1]
  BOLC5T34813H [VDD47266.1]
  BOLC8T46827H [VDD53598.1]
  BOLC8T48328H [VDD55099.1]
  BOLC8T52707H (fragment) [VDD59478.1]
  BOLC1T04976H (fragment) [VDD52587.1]
  BOLC1T04692H (fragment) [VDD52303.1]
  BOLC1T03042H [VDD50653.1]
  BOLC8T51696H [VDD58467.1]
  BOLC8T51158H [VDD57929.1]
  BOLC1T03492H (fragment) [VDD51103.1]
  BOLC5T34814H (fragment) [VDD47267.1]
  BOLC1T01743H [VDD49354.1]
  BOLC8T51018H [VDD57789.1]
  BOLC1T00977H (fragment) [VDD48588.1]
  BOLC6T36709H [VDD61256.1]
  BOLC6T36033H [VDD60580.1]
  BOLC5T34815H [VDD47268.1]
  BOLC1T04693H (fragment) [VDD52304.1]
  BOLC1T04882H (fragment) [VDD52493.1]
  BOLC8T52347H [VDD59118.1]
  BOLC1T04983H (fragment) [VDD52594.1]
  BOLC1T05682H [VDD53293.1]
  BOLC1T04975H (fragment) [VDD52586.1]
  BOLC8T49092H [VDD55863.1]
  BOLC6T38095H (fragment) [VDD62642.1]
  BOLC1T05363H (fragment) [VDD52974.1]
  BOLC1T05584H [VDD53195.1]
  BOLC6T36710H [VDD61257.1]
  BOLC8T50039H [VDD56810.1]
  BOLC5T34704H [VDD47157.1]
  BOLC1T04973H [VDD52584.1]
  BOLC7T45062H [VDD39502.1]
  BOLC9T53118H [VDD27795.1]
  BOLC9T57508H [VDD32185.1]
  BOLC5T30939H [VDD43392.1]
  BOLC9T53520H [VDD28197.1]
  BOLC9T59928H [VDD34605.1]
  BOLC9T59537H [VDD34214.1]
  BOLC7T43656H [VDD38096.1]
  BOLC9T55245H (fragment) [VDD29922.1]
  BOLC5T29140H [VDD41593.1]
  BOLC7T44669H (fragment) [VDD39109.1]
  BOLC5T33986H [VDD46439.1]
  BOLC5T28926H [VDD41379.1]
  BOLC7T44647H [VDD39087.1]
  BOLC9T56956H (fragment) [VDD31633.1]
  BOLC7T46401H [VDD40841.1]
  BOLC9T58512H [VDD33189.1]
  BOLC9T59698H [VDD34375.1]
  BOLC9T55242H [VDD29919.1]
  BOLC9T57194H [VDD31871.1]
  BOLC7T44321H [VDD38761.1]
  BOLC9T53119H [VDD27796.1]
  BOLC5T33682H [VDD46135.1]
  BOLC9T53350H [VDD28027.1]
  BOLC9T56958H [VDD31635.1]
  BOLC9T53117H [VDD27794.1]
  BOLC9T59699H [VDD34376.1]
  BOLC3T15426H [VDC90606.1]
  BOLC3T15344H [VDC90442.1]
  BOLC3T12789H [VDC85277.1]
  BOLC3T13001H (fragment) [VDC85740.1]
  BOLC3T14289H [VDC88331.1]
  BOLC3T13003H (fragment) [VDC85744.1]
  BOLC3T12787H [VDC85273.1]
  BOLC3T12906H [VDC85545.1]
  BOLC2T06273H [VDD18542.1]
  BOLC3T15916H [VDC91587.1]
  BOLC2T08268H (fragment) [VDD22004.1]
  BOLC4T28743H [VDD16526.1]
  BOLC3T19439H [VDC97235.1]
  BOLC4T22050H [VDD04517.1]
  BOLC3T16518H [VDC92804.1]
  BOLC3T20972H [VDD00304.1]
  BOLC2T07706H [VDD21393.1]
  BOLC3T18827H [VDC95997.1]
  BOLC4T25804H (fragment) [VDD10744.1]
  BOLC3T15570H [VDC90895.1]
  BOLC2T06274H [VDD18544.1]
  BOLC4T22786H [VDD05983.1]
  BOLC2T11784H [VDD26703.1]
  BOLC3T19101H [VDC96556.1]
  BOLC4T22788H (fragment) [VDD05987.1]
  BOLC4T21672H [VDD03765.1]
  BOLC3T16443H [VDC92650.1]
  BOLC4T26672H [VDD12483.1]
  BOLC4T24735H (fragment) [VDD09284.1]
  BOLC3T17136H [VDC93794.1]
  BOLC3T17598H [VDC94256.1]
  BOLC3T18415H [VDC95162.1]
  BOLC4T22237H [VDD04892.1]
  BOLC4T22770H [VDD05951.1]
  BOLC4T22774H [VDD05959.1]
  BOLC2T07034H [VDD20055.1]
  BOLC2T06367H [VDD18731.1]
  BOLC3T16956H [VDC93614.1]
  BOLC3T15572H [VDC90899.1]
  BOLC3T16704H [VDC93175.1]
  BOLC4T24935H [VDD09484.1]
  BOLC2T07077H [VDD20139.1]
  BOLC4T21731H [VDD03878.1]
  BOLC2T10963H [VDD25633.1]
  BOLC2T06977H [VDD19940.1]
  BOLC4T28770H [VDD16553.1]
  BOLC4T28652H [VDD16427.1]
  BOLC4T24601H [VDD09150.1]
  BOLC2T06371H [VDD18739.1]
  BOLC2T07983H [VDD21719.1]
  BOLC2T08177H [VDD21913.1]
  BOLC4T28505H [VDD16136.1]
  BOLC3T16954H [VDC93612.1]
CE11
  BOLC3T19616H [VDC97594.1]
CE13
  BOLC8T51279H [VDD58050.1]
  BOLC5T34509H [VDD46962.1]
  BOLC6T35581H [VDD60128.1]
  BOLC8T48927H (fragment) [VDD55698.1]
  BOLC1T01312H [VDD48923.1]
  BOLC1T05453H [VDD53064.1]
  BOLC5T34795H [VDD47248.1]
  BOLC1T01311H [VDD48922.1]
  BOLC7T41071H [VDD35511.1]
  BOLC7T44910H [VDD39350.1]
  BOLC2T12127H [VDD27117.1]
  BOLC9T55284H [VDD29961.1]
  BOLC9T53553H [VDD28230.1]
  BOLC7T44695H [VDD39135.1]
  BOLC2T08017H (fragment) [VDD21753.1]
  BOLC2T10667H [VDD25225.1]
  BOLC4T24603H [VDD09152.1]
  BOLC4T21758H [VDD03931.1]
  BOLC3T20470H [VDC99299.1]
  BOLC3T20468H [VDC99295.1]
  BOLC3T16628H [VDC93024.1]
  BOLC2T08016H (fragment) [VDD21752.1]
  BOLC3T16466H [VDC92697.1]
AA1
  BolC.TT10a [AFM82490.1]
  BOLC5T34529H [VDD46982.1]
  BOLC5T34345H [VDD46798.1]
  BOLC8T49473H [VDD56244.1]
  BOLC5T30246H (fragment) [VDD42699.1]
  BOLC7T44410H (fragment) [VDD38850.1]
  BOLC9T59560H [VDD34237.1]
  BOLC9T58119H [VDD32796.1]
  BOLC9T60083H [VDD34760.1]
  BOLC9T59670H [VDD34347.1]
  BOLC9T57967H [VDD32644.1]
  BOLC3T13775H [VDC87297.1]
  BOLC3T12634H [VDC84960.1]
  BOLC3T12633H [VDC84958.1]
  BOLC4T27423H [VDD13980.1]
  BOLC4T28321H [VDD15757.1]
  BOLC2T11682H [VDD26573.1]
  BOLC4T28145H [VDD15412.1]
  BOLC4T22568H [VDD05560.1]
  BOLC2T06090H [VDD18171.1]
  BOLC4T28711H [VDD16494.1]
  BOLC4T23702H [VDD07822.1]
  BOLC2T06033H (fragment) [VDD18060.1]
  BOLC2T08580H (fragment) [VDD22316.1]
  BOLC2T07292H [VDD20572.1]
  BOLC4T22324H [VDD05068.1]
  BOLC4T23567H [VDD07553.1]
  BOLC2T06198H [VDD18389.1]
  BOLC2T06025H [VDD18044.1]
AA5
  BOLC6T37359H [VDD61906.1]
  BOLC8T52128H [VDD58899.1]
  BOLC6T39140H [VDD63687.1]
  BOLC8T48071H (fragment) [VDD54842.1]
  BOLC8T49618H [VDD56389.1]
  BOLC6T39997H [VDD64544.1]
  BOLC1T03412H [VDD51023.1]
  BOLC5T30554H [VDD43007.1]
  BOLC7T42890H (fragment) [VDD37330.1]
  BOLC9T58525H (fragment) [VDD33202.1]
  BOLC7T42891H [VDD37331.1]
  BOLC5T29977H [VDD42430.1]
  BOLC2T08433H [VDD22169.1]
  BOLC2T09318H [VDD23185.1]
  BOLC2T06972H (fragment) [VDD19931.1]
AA6
  BOLC1T03851H (fragment) [VDD51462.1]
  BOLC1T00476H (fragment) [VDD48087.1]
  BOLC1T00225H [VDD47836.1]
  BOLC7T44056H (fragment) [VDD38496.1]
  BOLC7T46616H [VDD41056.1]
  BOLC9T55575H (fragment) [VDD30252.1]
  BOLC9T57356H [VDD32033.1]
  BOLC9T59017H (fragment) [VDD33694.1]
  BOLC3T14125H (fragment) [VDC88003.1]
  BOLC2T08865H (fragment) [VDD22694.1]
  BOLC2T07797H [VDD21533.1]
  BOLC4T25058H (fragment) [VDD09607.1]
  BOLC3T19097H [VDC96548.1]
  BOLC2T07425H [VDD20832.1]
  BOLC4T26036H (fragment) [VDD11209.1]
AAnc
  BOLC2T07096H [VDD20176.1]
  BOLC2T07095H [VDD20174.1]
CBM18
  BOLC3T16401H (fragment) [VDC92565.1]
CBM18+CBM18+GH19
  BOLC3T16840H [VDC93449.1]
CBM18+GH19
  BOLC8T50566H (fragment) [VDD57337.1]
  BOLC8T50573H [VDD57344.1]
  BOLC5T34207H [VDD46660.1]
  BOLC1T05211H [VDD52822.1]
  BOLC9T55328H [VDD30005.1]
  BOLC3T15256H [VDC90266.1]
  BOLC3T14674H [VDC89103.1]
  BOLC3T15254H [VDC90262.1]
  BOLC3T14383H [VDC88518.1]
  BOLC3T15255H [VDC90264.1]
  BOLC3T15253H [VDC90260.1]
  BOLC3T15259H [VDC90272.1]
  BOLC4T28560H [VDD16245.1]
  BOLC4T28559H [VDD16243.1]
  BOLC3T16841H [VDC93451.1]
  BOLC4T22092H [VDD04602.1]
  BOLC4T22091H [VDD04600.1]
CBM20
  BOLC9T53563H [VDD28240.1]
  BOLC3T12620H [VDC84932.1]
  BOLC2T11957H [VDD26937.1]
CBM20+CBM20+GH77
  BOLC4T21874H [VDD04167.1]
CBM22+GH10
  BOLC7T41321H (fragment) [VDD35761.1]
CBM43
  BOLC6T40262H [VDD64809.1]
  BOLC8T47391H [VDD54162.1]
  BOLC6T38818H [VDD63365.1]
  BOLC8T48923H [VDD55694.1]
  BOLC8T49508H [VDD56279.1]
  BOLC8T49258H [VDD56029.1]
  BOLC8T50172H [VDD56943.1]
  BOLC6T39369H [VDD63916.1]
  BOLC8T52171H [VDD58942.1]
  BOLC6T37669H [VDD62216.1]
  BOLC8T52172H [VDD58943.1]
  BOLC7T42454H [VDD36894.1]
  BOLC2T12186H [VDD27189.1]
  BOLC9T59638H [VDD34315.1]
  BOLC5T31542H [VDD43995.1]
  BOLC5T30394H [VDD42847.1]
  BOLC7T43910H [VDD38350.1]
  BOLC7T43494H (fragment) [VDD37934.1]
  BOLC5T29914H [VDD42367.1]
  BOLC9T53721H [VDD28398.1]
  BOLC7T43493H [VDD37933.1]
  BOLC7T41450H (fragment) [VDD35890.1]
  BOLC5T29501H [VDD41954.1]
  BOLC9T56076H [VDD30753.1]
  BOLC7T45006H [VDD39446.1]
  BOLC9T53234H [VDD27911.1]
  BOLC7T42375H (fragment) [VDD36815.1]
  BOLC3T14224H [VDC88201.1]
  BOLC4T28564H [VDD16253.1]
  BOLC4T28567H [VDD16259.1]
  BOLC3T15777H [VDC91314.1]
  BOLC2T08694H [VDD22489.1]
  BOLC4T27396H [VDD13927.1]
  BOLC4T28566H [VDD16257.1]
  BOLC4T22415H [VDD05254.1]
  BOLC2T11611H [VDD26480.1]
  BOLC4T27512H [VDD14160.1]
  BOLC4T25925H [VDD10986.1]
  BOLC3T18110H [VDC94768.1]
  BOLC2T11242H [VDD25943.1]
  BOLC3T19840H [VDC98040.1]
  BOLC3T18588H [VDC95510.1]
  BOLC4T21989H [VDD04395.1]
CBM45+CBM45
  BOLC8T49029H [VDD55800.1]
  BOLC1T01904H [VDD49515.1]
  BOLC8T52392H [VDD59163.1]
CBM45+CBM45+GH13
  BOLC6T39434H [VDD63981.1]
CBM48
  BOLC8T50360H [VDD57131.1]
  BOLC8T48881H [VDD55652.1]
  BOLC9T60075H [VDD34752.1]
  BOLC4T26210H [VDD11560.1]
  BOLC4T25659H [VDD10450.1]
  BOLC3T16226H [VDC92214.1]
CBM48+GH13
  BOLC8T46852H [VDD53623.1]
  BOLC9T59986H (fragment) [VDD34663.1]
  BOLC9T60062H [VDD34739.1]
  BOLC5T28961H [VDD41414.1]
  BOLC4T22374H [VDD05170.1]
  BOLC4T22818H [VDD06046.1]
  BOLC3T15740H [VDC91239.1]
CBM50
  BOLC6T35810H [VDD60357.1]
  BOLC3T21353H [VDD01069.1]
CBM50+CBM50
  BOLC7T41055H [VDD35495.1]
  BOLC3T18077H [VDC94735.1]
  BOLC4T26870H [VDD12879.1]
CBM53+CBM53+CBM53+GT5
  BOLC8T49121H [VDD55892.1]
CBM53+CBM53+CBM53+GT5+GT31
  BOLC5T29724H [VDD42177.1]
CBM95+GT92
  BOLC1T01380H [VDD48991.1]
  BOLC7T43287H [VDD37727.1]
  BOLC3T14578H [VDC88910.1]
  BOLC4T23122H [VDD06663.1]
  BOLC3T20563H [VDC99485.1]
CBMnc
  BOLC6T39485H [VDD64032.1]
  BOLC6T36182H [VDD60729.1]
  BOLC6T37696H [VDD62243.1]
  BOLC7T41483H [VDD35923.1]
  BOLC7T42075H (fragment) [VDD36515.1]
  BOLC5T31574H [VDD44027.1]
  BOLC7T42069H [VDD36509.1]
  BOLC7T43502H (fragment) [VDD37942.1]
  BOLC5T29336H [VDD41789.1]
  BOLC5T31693H [VDD44146.1]
  BOLC7T43107H [VDD37547.1]
  BOLC5T33924H [VDD46377.1]
  BOLC9T55468H (fragment) [VDD30145.1]
  BOLC5T33922H (fragment) [VDD46375.1]
  BOLC7T42085H [VDD36525.1]
  BOLC5T29927H (fragment) [VDD42380.1]
  BOLC3T16994H [VDC93652.1]
  BOLC3T21639H [VDD01645.1]
  BOLC2T08810H [VDD22632.1]
  BOLC2T10430H [VDD24896.1]
  BOLC3T21640H [VDD01647.1]
  BOLC3T16995H [VDC93653.1]
  BOLC3T19871H [VDC98102.1]
  BOLC2T08523H [VDD22259.1]
CBMnc+CBMnc
  BOLC5T31438H [VDD43891.1]
CBMnc+CBMnc+CBMnc+CBMnc+GH10
  BOLC8T52449H [VDD59220.1]
CBMnc+CBMnc+CBMnc+GH10
  BOLC9T55197H [VDD29874.1]
CBMnc+CBMnc+GH10
  BOLC9T56678H [VDD31355.1]
CBMnc+GH10
  BOLC7T46438H (fragment) [VDD40878.1]
  BOLC3T20928H [VDD00215.1]
  BOLC3T20930H [VDD00219.1]
  BOLC3T20929H [VDD00217.1]
  BOLC3T19976H [VDC98313.1]

The entry described above is Brassica oleracea (part 3 of 3).